tetrahydrofolate salvage from 5,10-methenyltetrahydrofolate

Organism: Streptococcus thermophilus CBC-S77
Source: Streptococcus_thermophilus_CBC_S77_PGDB PathoLogic 1.0 (computationally predicted pathway/genome database)

Identifier: PWY-6613
Synonyms: folic acid salvage; folate salvage; THF salvage
Pathway class: Folate Biosynthesis
Part of: superpathway of tetrahydrofolate biosynthesis and salvage
Linked pathways: 5,6,7,8-tetrahydrofolate -> folate polyglutamylation
Evidence: computational

Steps:
1. a 5,10-methenyltetrahydrofolate + H2O <=> an N10-formyltetrahydrofolate + H+ (EC 3.5.4.9; METHENYLTHFCYCLOHYDRO-RXN)
   no enzyme is linked to this step in the database
2. an N10-formyltetrahydrofolate + N1-(5-phospho-β-D-ribosyl)glycinamide => a tetrahydrofolate + N2-formyl-N1-(5-phospho-β-D-ribosyl)glycinamide + H+ (EC 2.1.2.2; GART-RXN)
   enzyme: Phosphoribosylglycinamide formyltransferase, encoded by purN (NDNNOAAD_01688)

Genes (1): purN
